Organism: Candidatus Kinetoplastidibacterium stringomonadis TCC290E. Proteins placed by automatic annotation (unreviewed entries).

Member: glycerol-3-phosphate dehydrogenase [NAD(P)(+)] (EC 1.1.1.94); glycerol-3-phosphate dehydrogenase (NAD(+)) (EC 1.1.1.8). Genes: gpsA (CONE_0068, M1LZT6)
  sn-glycerol 3-phosphate + NAD(+) = dihydroxyacetone phosphate + NADH + H(+) [RHEA:11092]
  sn-glycerol 3-phosphate + NADP(+) = dihydroxyacetone phosphate + NADPH + H(+) [RHEA:11096]

Pathway: glycerophospholipid metabolism (membrane lipid metabolism) in Candidatus Kinetoplastidibacterium stringomonadis TCC290E.
